Assembly of the 9+0 primary cilium

Organism: Xenopus tropicalis
Source: Reactome R-XTR-9975921

Inferred computationally, by protein orthology, from the curated human pathway; names of forms and residue numbers follow that pathway's proteins.

Part of: Cilium Assembly
Sub-pathways:
- Anchoring of the basal body to the plasma membrane
- Intraflagellar transport
- Cargo trafficking to the periciliary membrane

PMID: 22118932, 20395968, 22389062, 23351793, 24296415, 19602418, 25047619, 23945166

Genes (sub-pathways included) (126): A0A6I8PTC1, A0A6I8PVU2, A0A6I8RSJ7, actr1a, ahi1, akap9, alms1, arf4, arl6, atat1, b9d2, bbs1, bbs2, bbs5, bbs7, bbs9, c2cd3, cc2d2a, ccp110, cdk1, cdk5rap2, cep152, cep162, cep164, cep290, cep41, cep43, cep57, cep63, cep70, cep76, cep78, cep83, cep89, cep97, cetn2, cetn4, clasp1, crocc2, csnk1e, dctn1, dctn3, dync1i2, dync2i2, dync2li1, dynll1, dynlrb1, dynlt2b, dynlt5, exoc1, exoc2, exoc3, exoc4, exoc5, exoc8, fbf1, haus1, haus2, haus3, haus4, haus5, haus6, hsp90aa1.2, ift122, ift140, ift172, ift20, ift25, ift27, ift38, ift43, ift52, ift70a, ift74, ift80, ift81, ift88, iqcb1, itf54, kif24, lztfl1, mapre1, mark4, mchr1.2, mks1, nde1, nedd1, ninl, nphp1, odf2, pafah1b1, pcnt, pkd1, pkd2, plk1, plk4, ppp2r1a, prkaca, prkar2b, rab11a, rab11fip3, rab3ip, rab8a, rho, rpgrip1l, sclt1, sdccag8, smo, ssna1, sstr3, tcp10l2, tctn1, tctn2, tmem67, trip11, ttbk2, ttc21b, ttc8, tuba4a, tubb, tubb4a, tubb4b, tubg1, wdr19, ywhae, ywhag